Pathway: Pinene, camphor and geraniol degradation - Halomicronema hongdechloris
KEGG pathway hhg00907
Organism: Halomicronema hongdechloris (Prokaryotes > Bacteria > Cyanobacteriota > Halomicronema)
Projected from a reference pathway through KEGG orthologs, so not all of it need apply to this organism.
Only part of this genome's gene assignments is listed here.
Class: Metabolism > Metabolism of terpenoids and polyketides

Reactions:
7-Methyl-3-oxo-6-octenoyl-CoA => 5-Methylhex-4-enoyl-CoA. 7-Methyl-3-oxo-6-octenoyl-CoA + CoA <=> 5-Methylhex-4-enoyl-CoA + Acetyl-CoA (R08091, EC 2.3.1.16). Catalysed by acetyl-CoA acyltransferase: fadA (XM38_014290).
5-Methyl-3-oxo-4-hexenoyl-CoA => 3-Methylcrotonyl-CoA. 5-Methyl-3-oxo-4-hexenoyl-CoA + CoA <=> 3-Methylcrotonyl-CoA + Acetyl-CoA (R08095, EC 2.3.1.16). Catalysed by acetyl-CoA acyltransferase: fadA.
